GMP biosynthesis in Allomesorhizobium camelthorni

Class: Purine metabolism. Proteins placed by automatic annotation (unreviewed entries).

Sub-pathway: GMP from XMP (L-Gln route)
Step 1 of 1: GMP synthase (glutamine-hydrolyzing) (EC 6.3.5.2). Genes: guaA (G6N73_18420, A0A6G4WFW1)
  XMP + L-glutamine + ATP + H2O = GMP + L-glutamate + AMP + diphosphate + 2 H(+) [RHEA:11680]
